Ubiquinone and other terpenoid-quinone biosynthesis in Lactobacillus plantarum ZJ316
Subsystem of AGORA2 Lactobacillus plantarum ZJ316, a genome-scale metabolic model of Lactobacillus plantarum ZJ316, version 2.01. It holds 21 reactions and 5 genes.
Reactions are grouped by the subsystem they have in other AGORA2 strains.

reaction | equation | compartment | EC | gene rule | PMID
Chorismate pyruvate lyase | chorismate -> 4-hydroxybenzoate + Pyruvate | cytoplasm | 4.1.3.40 | - | -
Hydroxybenzoate octaprenyltransferase | 4-hydroxybenzoate + all-trans-Octaprenyl diphosphate -> 3-Octaprenyl-4-hydroxybenzoate + Diphosphate | cytoplasm | 2.5.1.39 | - | -
Octaprenyl-hydroxybenzoate decarboxylase | 3-Octaprenyl-4-hydroxybenzoate + H+ -> 2-Octaprenylphenol + CO2 | cytoplasm | 4.1.1.- | 1284663.3.2764_6.peg | -
2-Octaprenylphenol hydroxylase (anaerobic) | 2-Octaprenylphenol + 2 ATP + 3 H2O + NAD+ -> 2-Octaprenyl-6-hydroxyphenol + 2 ADP + 3 H+ + NADH + 2 phosphate | cytoplasm | - | - | -
2-octaprenyl-6-hydroxyphenol methylase | 2-Octaprenyl-6-hydroxyphenol + S-Adenosyl-L-methionine -> 2-Octaprenyl-6-methoxyphenol + S-Adenosyl-L-homocysteine + H+ | cytoplasm | 2.1.1.222, 2.1.1.64 | - | -
2-octaprenyl-6-methoxyphenol hydroxylase (anaerobic) | 2-Octaprenyl-6-methoxyphenol + 2 ATP + 3 H2O + NAD+ -> 2-Octaprenyl-6-methoxy-1,4-benzoquinol + 2 ADP + 3 H+ + NADH + 2 phosphate | cytoplasm | 1.14.13.- | - | -
2-Octaprenyl-6-methoxy-benzoquinol methylase | 2-Octaprenyl-6-methoxy-1,4-benzoquinol + S-Adenosyl-L-methionine -> 2-Octaprenyl-3-methyl-6-methoxy- 1,4-benzoquinol + S-Adenosyl-L-homocysteine + H+ | cytoplasm | 2.1.1.201 | - | -
2-Octaprenyl-3-methyl-6-methoxy-1,4-benzoquinol hydroxylase (anaerobic) | 2-Octaprenyl-3-methyl-6-methoxy- 1,4-benzoquinol + 2 ATP + 3 H2O + NAD+ -> 2-Octaprenyl-3-methyl-5-hydroxy-6-methoxy-1,4-benzoquinol + 2 ADP + 3 H+ + NADH + 2 phosphate | cytoplasm | 1.14.13.- | - | -
3-Dimethylubiquinonol 3-methyltransferase | 2-Octaprenyl-3-methyl-5-hydroxy-6-methoxy-1,4-benzoquinol + S-Adenosyl-L-methionine -> S-Adenosyl-L-homocysteine + H+ + Ubiquinol-8 | cytoplasm | 2.1.1.64 | - | -
S-adenosylmethione:2-demthylmenaquinone methyltransferase (menaquinone 7), reversed | S-Adenosyl-L-homocysteine + H+ + Menaquinone 7 -> 2-Demethylmenaquinone 7 + S-Adenosyl-L-methionine | cytoplasm | 2.1.1.163 | - | -
1,4-dihydroxy-2-naphthoate polyprenyltransferase | 2-Demethylmenaquinone 7 + CO2 + NADH + Diphosphate -> 1,4-Dihydroxy-2-naphthoate + all-trans-Heptaprenyl diphosphate + NAD+ | cytoplasm | 2.5.1.74 | - | -
1,4-dihydroxy-2-naphthoate octaprenyltransferase (EC 2.5.1.74) | 1,4-Dihydroxy-2-naphthoate + Phytyl diphosphate <-> CO2 + Demethylphylloquinone + H+ + Diphosphate | cytoplasm | 2.5.1.74 | WP_015380322.1 or WP_015380031.1 | -
1,4-dihydroxy-2-naphthoate octaprenyltransferase | 1,4-Dihydroxy-2-naphthoate + all-trans-Octaprenyl diphosphate -> 2-Demethylmenaquinone 8 + CO2 + H+ + Diphosphate | cytoplasm | - | 1284663.3.1688.peg | -
S-adenosylmethione:2-demthylmenaquinone methyltransferase (menaquinone 8) | 2-Demethylmenaquinone 8 + S-Adenosyl-L-methionine <-> S-Adenosyl-L-homocysteine + H+ + Menaquinone 8 | cytoplasm | - | 1284663.3.65.peg | -
1,4-dihydroxy-2-naphthoate octaprenyltransferase | 1,4-Dihydroxy-2-naphthoate + H+ + all-trans-Octaprenyl diphosphate -> 2-Demethylmenaquinol 8 + CO2 + Diphosphate | cytoplasm | 2.5.1.74 | WP_015380031.1 or WP_015380322.1 | -
S-adenosylmethione:2-demthylmenaquinole methyltransferase (menaquinone 8) | 2-Demethylmenaquinol 8 + S-Adenosyl-L-methionine -> S-Adenosyl-L-homocysteine + H+ + Menaquinol 8 | cytoplasm | 2.1.1.163 | - | -
2 succinyl 6 hydroxy 2 4 cyclohexadiene 1 carboxylate synthase | 2-Oxoglutarate + H+ + Isochorismate <-> 2-Succinyl-6-hydroxy-2,4-cyclohexadiene-1-carboxylate + CO2 + Pyruvate | cytoplasm | 4.2.99.20, 2.2.1.9 | - | -
O-succinylbenzoate-CoA synthase | 2-Succinyl-6-hydroxy-2,4-cyclohexadiene-1-carboxylate -> H2O + o-Succinylbenzoate | cytoplasm | 4.2.1.- | - | -
o-succinylbenzoate-CoA ligase | ATP + CoA + o-Succinylbenzoate -> AMP + Diphosphate + O-Succinylbenzoyl-CoA | cytoplasm | 6.2.1.26 | - | -
naphthoate synthase | O-Succinylbenzoyl-CoA -> CoA + 1,4-Dihydroxy-2-naphthoate | cytoplasm | 4.1.3.36 | - | -
isochorismate synthase | chorismate <-> Isochorismate | cytoplasm | 5.4.99.6 | - | -